Organism: Falsibacillus pallidus. Proteins placed by automatic annotation (unreviewed entries).

Member: preQ1 synthase (EC 1.7.1.13). Genes: queF (DFR59_105120, A0A370GG39)
  7-aminomethyl-7-carbaguanine + 2 NADP(+) = 7-cyano-7-carbaguanine + 2 NADPH + 3 H(+) [RHEA:13409]
Member: tRNA-guanosine(34) preQ1 transglycosylase (EC 2.4.2.29). Genes: tgt (DFR59_103187, A0A370GK17)
  7-aminomethyl-7-carbaguanine + guanosine(34) in tRNA = 7-aminomethyl-7-carbaguanosine(34) in tRNA + guanine [RHEA:24104]
Member: S-adenosylmethionine:tRNA ribosyltransferase-isomerase (EC 2.4.99.17). Genes: queA (DFR59_103188, A0A370GQ80)
  7-aminomethyl-7-carbaguanosine(34) in tRNA + S-adenosyl-L-methionine = epoxyqueuosine(34) in tRNA + adenine + L-methionine + 2 H(+) [RHEA:32155]
Member: epoxyqueuosine reductase (EC 1.17.99.6). Genes: queG (DFR59_101700, A0A370GWW0)
  epoxyqueuosine(34) in tRNA + AH2 = queuosine(34) in tRNA + A + H2O [RHEA:32159]

Pathway: tRNA-queuosine biosynthesis (trna modification) in Falsibacillus pallidus.
